A KEGG organism pathway
Organism: Delphinapterus leucas (beluga whale) (Eukaryotes > Animals > Mammals > Artiodactyla)
Derived from the reference map by orthology, which does not show that the pathway is active here.

Interactions and regulation (reference wiring, genes placed by orthology):
* 4-Aminobutanoate activates GABRA3 group (GABRA3, GABRA4, GABRA2, GABRA1, GABRA6, GABRA5, GABRB1, GABRB2, GABRB3, GABRG1, GABRG2, GABRG3, GABRD, GABRE, GABRQ, GABRP, GABRR1, GABRR2, GABRR3) and GABBR1/GABBR2.
* GABBR1/GABBR2 activates GNAI1 group (GNAI1, GNAI2, GNAI3, GNAO1, GNB1, GNB2, GNB3, GNB4, GNB5, GNG2, GNG3, GNG4, GNG5, GNG7, GNG8, GNG10, GNG11, GNG14, GNG12, GNG13, GNGT1, GNGT2, 111176690 [GNB3]).
* GNAI1 group activates KCNJ6.
* Morphine sulfate (USP)/Morphine hydrochloride hydrate (JP19)/Morphine (BAN) activates OPRM1.
* OPRM1 activates GNAI1 group.
* GNAI1 group activates KCNJ3 group (KCNJ3, KCNJ6, KCNJ9, KCNJ5).
* GNAI1 group inhibits ADCY1 group (ADCY1, ADCY2, ADCY3, ADCY4, ADCY5, ADCY6, ADCY7, ADCY8, ADCY9) and CACNA1A/CACNA1B.
* ADCY1 group activates 3',5'-Cyclic AMP.
* 3',5'-Cyclic AMP activates PRKACA/PRKACB.
* GRK3 group (GRK3, GRK2, GRK6, GRK5) activates OPRM1 by phosphorylation.
* OPRM1 activates GNAS/111186746 [GNAS].
* GNAI1 group activates ADCY1 group.
* PRKACA/PRKACB activates GNAI1 group by phosphorylation.
* GNAS/111186746 [GNAS] activates ADCY1 group.
* Dopamine activates DRD1.
* DRD1 activates GNAS/111186746 [GNAS].
* ARRB1/ARRB2 binds OPRM1.
* PRKCA/PRKCB/PRKCG activates ADCY1 group.
* PRKCA/PRKCB/PRKCG activates GNAI1 group by phosphorylation.
* Adenosine activates ADORA1.

Genes:
* GRK3 (111162697): beta-adrenergic receptor kinase 2 isoform X1 [K00910; EC 2.7.11.15]
* GRK2 (111183685): beta-adrenergic receptor kinase 1 isoform X1 [K00910; EC 2.7.11.15]
* PRKCA (111182917): protein kinase C alpha type isoform X1 [K02677; EC 2.7.11.13]
* DRD1 (111185456): D(1A) dopamine receptor [K04144]
* OPRM1 (111167237): mu-type opioid receptor isoform X1 [K04215]
* ADORA1 (111184588): adenosine receptor A1 [K04265]
* CACNA1A (111166727): voltage-dependent P/Q-type calcium channel subunit alpha-1A isoform X1 [K04344]
* PRKACA (111166674): cAMP-dependent protein kinase catalytic subunit alpha [K04345; EC 2.7.11.11]
* PRKACB (111178380): cAMP-dependent protein kinase catalytic subunit beta isoform X1 [K04345; EC 2.7.11.11]
* GNG14 (111166783): LOW QUALITY PROTEIN: putative guanine nucleotide-binding protein G(I)/G(S)/G(O) subunit gamma-14 [K04347]
* GNG12 (111178437): guanine nucleotide-binding protein G(I)/G(S)/G(O) subunit gamma-12 [K04347]
* ARRB1 (111184868): beta-arrestin-1 isoform X4 [K04439]
* ARRB2 (111185955): beta-arrestin-2 isoform X2 [K04439]
* GNAO1 (111165310): guanine nucleotide-binding protein G(o) subunit alpha isoform X1 [K04534]
* GNB1 (111187055): guanine nucleotide-binding protein G(I)/G(S)/G(T) subunit beta-1 [K04536]
* GNB2 (111181977): guanine nucleotide-binding protein G(I)/G(S)/G(T) subunit beta-2 [K04537]
* GNB4 (111173828): guanine nucleotide-binding protein subunit beta-4 isoform X1 [K04538]
* GNB5 (111177624): guanine nucleotide-binding protein subunit beta-5 isoform X1 [K04539]
* GNG3 (111183856): guanine nucleotide-binding protein G(I)/G(S)/G(O) subunit gamma-3 [K04540]
* GNG4 (111163963): guanine nucleotide-binding protein G(I)/G(S)/G(O) subunit gamma-4 [K04541]
* GNG5 (111178375): guanine nucleotide-binding protein G(I)/G(S)/G(O) subunit gamma-5 [K04542]
* GNG7 (111170918): guanine nucleotide-binding protein G(I)/G(S)/G(O) subunit gamma-7 [K04543]
* GNG8 (111180709): guanine nucleotide-binding protein G(I)/G(S)/G(O) subunit gamma-8 [K04544]
* GNG10 (111177332): guanine nucleotide-binding protein G(I)/G(S)/G(O) subunit gamma-10 [K04545]
* GNG11 (111181049): guanine nucleotide-binding protein G(I)/G(S)/G(O) subunit gamma-11 [K04546]
* GNG13 (111185128): guanine nucleotide-binding protein G(I)/G(S)/G(O) subunit gamma-13 [K04547]
* GNGT1 (111183022): guanine nucleotide-binding protein G(T) subunit gamma-T1 [K04548]
* GNGT2 (111166309): guanine nucleotide-binding protein G(I)/G(S)/G(O) subunit gamma-T2 [K04549]
* GABBR1 (111168465): gamma-aminobutyric acid type B receptor subunit 1 isoform X1 [K04615]
* GABBR2 (111187936): gamma-aminobutyric acid type B receptor subunit 2 [K04615]
* GNAI1 (111164599): guanine nucleotide-binding protein G(i) subunit alpha-1 [K04630]
* GNAI2 (111174368): guanine nucleotide-binding protein G(i) subunit alpha-2 [K04630]
* GNAI3 (111180070): guanine nucleotide-binding protein G(i) subunit alpha [K04630]
* GNAS (111186741): guanine nucleotide-binding protein G(s) subunit alpha isoforms XLas isoform X1 [K04632]
* 111186746: neuroendocrine secretory protein 55 [K04632]
* CACNA1B (111176963): voltage-dependent N-type calcium channel subunit alpha-1B isoform X1 [K04849]
* KCNJ3 (111172766): G protein-activated inward rectifier potassium channel 1 isoform X1 [K04997]
* KCNJ5 (111165492): G protein-activated inward rectifier potassium channel 4 [K04999]
* KCNJ6 (111163884): G protein-activated inward rectifier potassium channel 2 isoform X1 [K05000]
* KCNJ9 (111167189): G protein-activated inward rectifier potassium channel 3 isoform X1 [K05002]
* GABRA3 (111167829): gamma-aminobutyric acid receptor subunit alpha-3 [K05175]
* GABRA4 (111170126): gamma-aminobutyric acid receptor subunit alpha-4 [K05175]
* GABRA2 (111170153): gamma-aminobutyric acid receptor subunit alpha-2 isoform X1 [K05175]
* GABRA1 (111185511): gamma-aminobutyric acid receptor subunit alpha-1 [K05175]
* GABRA6 (111185537): gamma-aminobutyric acid receptor subunit alpha-6 isoform X1 [K05175]
* GABRA5 (111187331): gamma-aminobutyric acid receptor subunit alpha-5 isoform X1 [K05175]
* GABRB1 (111170094): gamma-aminobutyric acid receptor subunit beta-1 [K05181]
* GABRB2 (111185512): gamma-aminobutyric acid receptor subunit beta-2 isoform X1 [K05181]
* GABRB3 (111187304): gamma-aminobutyric acid receptor subunit beta-3 isoform X1 [K05181]
* GABRD (111187236): gamma-aminobutyric acid receptor subunit delta [K05184]
* GABRE (111167827): gamma-aminobutyric acid receptor subunit epsilon [K05185]
* GABRG1 (111170163): gamma-aminobutyric acid receptor subunit gamma [K05186]
* GABRG2 (111185508): gamma-aminobutyric acid receptor subunit gamma [K05186]
* GABRG3 (111187309): gamma-aminobutyric acid receptor subunit gamma [K05186]
* GABRP (111185497): gamma-aminobutyric acid receptor subunit pi [K05189]
* GABRR1 (111163668): gamma-aminobutyric acid receptor subunit rho [K05190]
* GABRR2 (111163676): gamma-aminobutyric acid receptor subunit rho [K05190]
* GABRR3 (111175803): gamma-aminobutyric acid receptor subunit rho [K05190]
* GABRQ (111167852): gamma-aminobutyric acid receptor subunit theta [K05192]
* 111176690: guanine nucleotide-binding protein G(I)/G(S)/G(T) subunit beta-3 isoform X1 [K07825]
* GNB3 (111176694): guanine nucleotide-binding protein G(I)/G(S)/G(T) subunit beta-3 isoform X1 [K07825]
* GNG2 (111173161): guanine nucleotide-binding protein G(I)/G(S)/G(O) subunit gamma-2 [K07826]
* ADCY1 (111184534): adenylate cyclase type 1 [K08041; EC 4.6.1.1]
* ADCY2 (111178556): adenylate cyclase type 2 isoform X1 [K08042; EC 4.6.1.1]
* ADCY3 (111175000): adenylate cyclase type 3 isoform X1 [K08043; EC 4.6.1.1]
* ADCY4 (111164225): adenylate cyclase type 4 isoform X1 [K08044; EC 4.6.1.1]
* ADCY5 (111171650): adenylate cyclase type 5 [K08045; EC 4.6.1.1]
* ADCY6 (111174035): adenylate cyclase type 6 isoform X1 [K08046; EC 4.6.1.1]
* ADCY7 (111164991): adenylate cyclase type 7 isoform X1 [K08047; EC 4.6.1.1]
* ADCY8 (111164400): adenylate cyclase type 8 isoform X1 [K08048; EC 4.6.1.1]
* ADCY9 (111185250): adenylate cyclase type 9 [K08049; EC 4.6.1.1]
* GRK6 (111169865): G protein-coupled receptor kinase 6 isoform X1 [K08291; EC 2.7.11.16]
* GRK5 (111172254): G protein-coupled receptor kinase 5 isoform X1 [K08291; EC 2.7.11.16]
* PDE4A (111166008): cAMP-specific 3',5'-cyclic phosphodiesterase 4A isoform X1 [K13293; EC 3.1.4.53]
* PDE4C (111166752): cAMP-specific 3',5'-cyclic phosphodiesterase 4C [K13293; EC 3.1.4.53]
* PDE4B (111178449): cAMP-specific 3',5'-cyclic phosphodiesterase 4B isoform X1 [K13293; EC 3.1.4.53]
* PDE4D (111186419): cAMP-specific 3',5'-cyclic phosphodiesterase 4D isoform X1 [K13293; EC 3.1.4.53]
* PDE3B (111165285): cGMP-inhibited 3',5'-cyclic phosphodiesterase B isoform X1 [K13296; EC 3.1.4.17]
* PDE11A (111172908): dual 3',5'-cyclic-AMP and -GMP phosphodiesterase 11A isoform X1 [K13298; EC 3.1.4.17, 3.1.4.35]
* PDE1A (111171631): calcium/calmodulin-dependent 3',5'-cyclic nucleotide phosphodiesterase 1A isoform X1 [K13755; EC 3.1.4.17]
* PDE1B (111173913): calcium/calmodulin-dependent 3',5'-cyclic nucleotide phosphodiesterase 1B isoform X1 [K13755; EC 3.1.4.17]
* PDE1C (111179910): calcium/calmodulin-dependent 3',5'-cyclic nucleotide phosphodiesterase 1C isoform X1 [K13755; EC 3.1.4.17]
* SLC32A1 (111184183): vesicular inhibitory amino acid transporter [K15015]
* PDE2A (111184825): cGMP-dependent 3',5'-cyclic phosphodiesterase isoform X1 [K18283; EC 3.1.4.17]
* PDE7B (111166050): cAMP-specific 3',5'-cyclic phosphodiesterase 7B isoform X1 [K18436; EC 3.1.4.53]
* PDE7A (111185585): high affinity cAMP-specific 3',5'-cyclic phosphodiesterase 7A [K18436; EC 3.1.4.53]
* PDE8A (111164765): high affinity cAMP-specific and IBMX-insensitive 3',5'-cyclic phosphodiesterase 8A isoform X2 [K18437; EC 3.1.4.53]
* PDE8B (111185142): high affinity cAMP-specific and IBMX-insensitive 3',5'-cyclic phosphodiesterase 8B isoform X1 [K18437; EC 3.1.4.53]
* PDE10A (111167695): cAMP and cAMP-inhibited cGMP 3',5'-cyclic phosphodiesterase 10A isoform X1 [K18438; EC 3.1.4.17, 3.1.4.35]
* PDE3A (111176824): cGMP-inhibited 3',5'-cyclic phosphodiesterase A [K19021; EC 3.1.4.17]
* PRKCB (111182232): protein kinase C beta type isoform X1 [K19662; EC 2.7.11.13]
* PRKCG (111180981): protein kinase C gamma type isoform X1 [K19663; EC 2.7.11.13]

This pathway is Morphine addiction - Delphinapterus leucas (beluga whale).
KEGG pathway dle05032
Class: Human Diseases > Substance dependence
